Pathway: Flagellar assembly - Streptococcus urinalis
KEGG pathway surn02040
Organism: Streptococcus urinalis (Prokaryotes > Bacteria > Bacilli > Streptococcus)
Genes are placed on KEGG's reference pathway by orthology. The organism may not use every step.
Class: Cellular Processes > Cell motility

Genes:
* tcyA (NCTC13766_00227): ABC transporter substrate-binding protein [K02424]
* tcyJ (NCTC13766_00439): amino acid ABC transporter substrate-binding protein [K02424]
* yckB (NCTC13766_01290): cystine-binding protein [K02424]
* dnaG_1 (NCTC13766_01406): DNA primase [K03086]
